DNA damage response > nonhomologous end-joining (NHEJ) repair > LIG4-XRCC4 ligase complex
Daucus carota, MapMan bin assignment (PLAZA 5.0)

Identifier: 14.4.3
Parent bin: DNA damage response > nonhomologous end-joining (NHEJ) repair
Child terms with annotated genes: DNA damage response > nonhomologous end-joining (NHEJ) repair > LIG4-XRCC4 ligase complex > DNA ligase component LIG4 (1); DNA damage response > nonhomologous end-joining (NHEJ) repair > LIG4-XRCC4 ligase complex > component XRCC4 (1)

DNA damage response > nonhomologous end-joining (NHEJ) repair > LIG4-XRCC4 ligase complex > DNA ligase component LIG4 (1):
DCAR_020147

DNA damage response > nonhomologous end-joining (NHEJ) repair > LIG4-XRCC4 ligase complex > component XRCC4 (1):
- DCAR_027282
